Pathway: Nucleotide excision repair - Amycolatopsis cynarae
KEGG pathway acyn03420
Organism: Amycolatopsis cynarae (Prokaryotes > Bacteria > Actinomycetota > Amycolatopsis)
The steps and any description are KEGG's general ones. This genome's genes are matched to them by orthology.
Only part of this genome's gene assignments is listed here.
Class: Genetic Information Processing > Replication and repair

[Genes]
* ligA (ORV05_25820): DNA ligase (NAD+) [K01972; EC 6.5.1.2]
* polA (ORV05_20530): DNA polymerase I [K02335; EC 2.7.7.7]
* ORV05_27985: ATP-dependent DNA helicase UvrD2 [K03657; EC 5.6.2.4]
* pcrA (ORV05_29755): DNA helicase PcrA [K03657; EC 5.6.2.4]
* uvrA (ORV05_09605): excinuclease ABC subunit A [K03701]
* uvrB (ORV05_21510): excinuclease ABC subunit B [K03702]
* uvrC (ORV05_18740): excinuclease ABC subunit C [K03703]
* mfd (ORV05_01900): transcription-repair coupling factor (superfamily II helicase) [K03723; EC 5.6.2.4]
